A KEGG organism pathway
Organism: Anaeromyxobacter sp. Fw109-5 (Prokaryotes > Bacteria > Myxococcota > Anaeromyxobacter)
Derived from the reference map by orthology, which does not show that the pathway is active here.

## Reactions
- Succinate semialdehyde => Succinate. Succinate semialdehyde + NAD+ + H2O <=> Succinate + NADH + H+ (R00713, EC 1.2.1.16). Catalysed by succinate-semialdehyde dehydrogenase / glutarate-semialdehyde dehydrogenase: Anae109_3003.
- Succinate semialdehyde => Succinate. Succinate semialdehyde + NADP+ + H2O <=> Succinate + NADPH + H+ (R00714, EC 1.2.1.16, 1.2.1.79). Catalysed by succinate-semialdehyde dehydrogenase / glutarate-semialdehyde dehydrogenase: Anae109_3003.
- L-Glutamate <=> Ammonia + 2-Oxoglutarate. L-Glutamate + NAD+ + H2O <=> 2-Oxoglutarate + Ammonia + NADH + H+ (R00243, EC 1.4.1.3). Catalysed by glutamate dehydrogenase (NAD(P)+): Anae109_2052.
- L-Glutamate <=> Ammonia + 2-Oxoglutarate. L-Glutamate + NADP+ + H2O <=> 2-Oxoglutarate + Ammonia + NADPH + H+ (R00248, EC 1.4.1.13, 1.4.1.3, 1.4.1.4). Catalysed by glutamate dehydrogenase (NAD(P)+): Anae109_2052; glutamate dehydrogenase (NADP+): Anae109_3000; glutamate synthase (NADPH) large chain: Anae109_0854; glutamate synthase (NADPH) small chain: Anae109_0855.
- L-Glutamine + 2-Oxoglutarate => L-Glutamate. 2 L-Glutamate + NADP+ <=> L-Glutamine + 2-Oxoglutarate + NADPH + H+ (R00114, EC 1.4.1.13). Catalysed by glutamate synthase (NADPH) large chain: Anae109_0854; glutamate synthase (NADPH) small chain: Anae109_0855.
- L-Glutamate => L-Glutamine. ATP + L-Glutamate + Ammonia <=> ADP + Orthophosphate + L-Glutamine (R00253, EC 6.3.1.2). Catalysed by glutamine synthetase: Anae109_4400.
- L-Glutamine => Ammonia + L-Glutamate. L-Glutamine + H2O <=> L-Glutamate + Ammonia (R00256, EC 3.5.1.2, 6.3.5.5). Catalysed by carbamoyl-phosphate synthase large subunit: Anae109_2072, Anae109_2623; carbamoyl-phosphate synthase small subunit: Anae109_2191; phosphoribosylformylglycinamidine synthase subunit PurQ / glutaminase: Anae109_3954.
- L-Glutamine => Carbamoyl phosphate. 2 ATP + L-Glutamine + HCO3- + H2O <=> 2 ADP + Orthophosphate + L-Glutamate + Carbamoyl phosphate (R00575, EC 6.3.5.5). Catalysed by carbamoyl-phosphate synthase large subunit: Anae109_2072, Anae109_2623; carbamoyl-phosphate synthase small subunit: Anae109_2191.
- L-Glutamine => D-Glucosamine 6-phosphate. L-Glutamine + D-Fructose 6-phosphate <=> L-Glutamate + D-Glucosamine 6-phosphate (R00768, EC 2.6.1.16). Catalysed by glutamine---fructose-6-phosphate transaminase (isomerizing): Anae109_0462.
- L-Glutamine => 5-Phosphoribosylamine. 5-Phosphoribosylamine + Diphosphate + L-Glutamate <=> L-Glutamine + 5-Phospho-alpha-D-ribose 1-diphosphate + H2O (R01072, EC 2.4.2.14). Catalysed by amidophosphoribosyltransferase: Anae109_4354.
- (S)-1-Pyrroline-5-carboxylate <=> L-Glutamate. (S)-1-Pyrroline-5-carboxylate + NAD+ + 2 H2O <=> L-Glutamate + NADH + H+ (R00707, EC 1.2.1.88). Catalysed by 1-pyrroline-5-carboxylate dehydrogenase: Anae109_0887.
- (S)-1-Pyrroline-5-carboxylate <=> L-Glutamate. (S)-1-Pyrroline-5-carboxylate + NADP+ + 2 H2O <=> L-Glutamate + NADPH + H+ (R00708, EC 1.2.1.88). Catalysed by 1-pyrroline-5-carboxylate dehydrogenase: Anae109_0887.
- L-Alanine <=> Pyruvate. L-Alanine + 2-Oxoglutarate <=> Pyruvate + L-Glutamate (R00258, EC 2.6.1.2). Catalysed by alanine transaminase: Anae109_2006.
- L-Alanine => Pyruvate. L-Alanine + Glyoxylate <=> Pyruvate + Glycine (R00369, EC 2.6.1.44). Catalysed by alanine-glyoxylate transaminase / serine-glyoxylate transaminase / serine-pyruvate transaminase: Anae109_2957.
- L-Aspartate <=> Oxaloacetate. L-Aspartate + 2-Oxoglutarate <=> Oxaloacetate + L-Glutamate (R00355, EC 2.6.1.1). Catalysed by aspartate aminotransferase: Anae109_2066.
- L-Aspartate => Oxaloacetate. L-Aspartate + H2O + Oxygen <=> Oxaloacetate + Ammonia + Hydrogen peroxide (R00357, EC 1.4.3.16). Catalysed by L-aspartate oxidase: Anae109_3159, Anae109_3687.
- L-Asparagine => L-Aspartate. L-Asparagine + H2O <=> L-Aspartate + Ammonia (R00485, EC 3.5.1.1). Catalysed by L-asparaginase: Anae109_3508; L-asparaginase / beta-aspartyl-peptidase: Anae109_1503.
- L-Aspartate <=> L-Asparagine. ATP + L-Aspartate + L-Glutamine + H2O <=> AMP + Diphosphate + L-Asparagine + L-Glutamate (R00578, EC 6.3.5.4). Catalysed by asparagine synthase (glutamine-hydrolysing): Anae109_1247.
- L-Aspartate => N6-(1,2-Dicarboxyethyl)-AMP. GTP + IMP + L-Aspartate <=> GDP + Orthophosphate + N6-(1,2-Dicarboxyethyl)-AMP (R01135, EC 6.3.4.4). Catalysed by adenylosuccinate synthase: Anae109_2504.
- N6-(1,2-Dicarboxyethyl)-AMP => Fumarate. N6-(1,2-Dicarboxyethyl)-AMP <=> Fumarate + AMP (R01083, EC 4.3.2.2). Catalysed by adenylosuccinate lyase: Anae109_1148.
- L-Aspartate => N-Carbamoyl-L-aspartate. Carbamoyl phosphate + L-Aspartate <=> Orthophosphate + N-Carbamoyl-L-aspartate (R01397, EC 2.1.3.2). Catalysed by aspartate carbamoyltransferase catalytic subunit: Anae109_2193.
- L-Aspartate => N-(L-Arginino)succinate. ATP + L-Citrulline + L-Aspartate <=> AMP + Diphosphate + N-(L-Arginino)succinate (R01954, EC 6.3.4.5). Catalysed by argininosuccinate synthase: Anae109_2680.
- N-(L-Arginino)succinate => Fumarate. N-(L-Arginino)succinate <=> Fumarate + L-Arginine (R01086, EC 4.3.2.1). Catalysed by argininosuccinate lyase: Anae109_0352.

## Compounds on the reference map, across all species
Ammonia; Pyruvate; L-Glutamate; 2-Oxoglutarate; Oxaloacetate; L-Alanine; Succinate; L-Aspartate; L-Glutamine; Fumarate; L-Asparagine; Citrate; Carbamoyl phosphate; Succinate semialdehyde; 4-Aminobutanoate; D-Glucosamine 6-phosphate; D-Aspartate; N-Carbamoyl-L-aspartate; 2-Oxoglutaramate; N-Acetyl-L-aspartate; 2-Oxosuccinamate; 5-Phosphoribosylamine; N-(L-Arginino)succinate; N6-(1,2-Dicarboxyethyl)-AMP; (S)-1-Pyrroline-5-carboxylate; N-Acetylaspartylglutamate; beta-Citryl-L-glutamate; N-Acetylaspartylglutamylglutamate

The pathway described above: Alanine, aspartate and glutamate metabolism - Anaeromyxobacter sp. Fw109-5
KEGG pathway afw00250
Class: Metabolism > Amino acid metabolism

## Related pathways
- Glycolysis / Gluconeogenesis; Citrate cycle (TCA cycle); Arginine biosynthesis; Purine metabolism; Pyrimidine metabolism; Glycine, serine and threonine metabolism; Monobactam biosynthesis; Lysine biosynthesis; Arginine and proline metabolism; Histidine metabolism; beta-Alanine metabolism; Cyanoamino acid metabolism; D-Amino acid metabolism; Glutathione metabolism; Amino sugar and nucleotide sugar metabolism; Pyruvate metabolism; Glyoxylate and dicarboxylate metabolism; Butanoate metabolism; C5-Branched dibasic acid metabolism; Nicotinate and nicotinamide metabolism; Pantothenate and CoA biosynthesis; Porphyrin metabolism; Nitrogen metabolism
